Organism: Methylomonas methanica MC09. Proteins placed by automatic annotation (unreviewed entries).

Member: aconitate hydratase (EC 4.2.1.3); 2-methylisocitrate dehydratase (EC 4.2.1.99). Genes: Metme_2548 (F9ZXF1)
  citrate = D-threo-isocitrate [RHEA:10336]
  (2S,3R)-3-hydroxybutane-1,2,3-tricarboxylate = 2-methyl-cis-aconitate + H2O [RHEA:17941]

Pathway: propanoate degradation (organic acid metabolism) in Methylomonas methanica MC09.
